Clusters of the STRING functional association network
Organism: Streptomyces coelicolor A3(2)

HxlR-like helix-turn-helix: SCO1325, SCO2852, SCO2853, SCO4153, SCO6223, SCO7142
Transcription termination factor Rho, and Transcription antitermination: SCO1490, SCO4489, SCO4965, SCO5357, SCO7051
Mixed, incl. Pyridoxamine-phosphate oxidase activity, and HxlR-like helix-turn-helix: SCO6611, SCO6612, SCO6613, SCO6614, SCO6615
Mixed, incl. Methyltransferase domain 25, and Side of membrane: SCO2020, SCO2021, SCO3131, SCO3132, SCO3133, SCO4014, SCO4590, SCO4591, SCO4592, SCO6547, SCO6549
Mixed, incl. Methyltransferase domain, and Putative stress-induced transcription regulator: SCO4014, SCO4590, SCO4591, SCO4592, SCO6547, SCO6549
Mixed, incl. Side of membrane, and Methyltransferase small domain: SCO2020, SCO2021, SCO3131, SCO3132, SCO3133
Uncharacterized: SCO4511, SCO4512, SCO4513, SCO4514, SCO4515, SCO4516
Mostly uncharacterized, incl. Domain of unknown function (DUF317), and Protein of unknown function DUF6238: SCO3511, SCO3512, SCO3513, SCO3514, SCO3515, SCO3516, SCO3517, SCO3518, SCO3519, SCO3520, SCO6847, SCO6848, SCO6849, SCO6850, SCO6851, SCO6852, SCO6853, SCO6854, SCO6855, SCO6856, SCO6857, SCO6858, SCO6859, SCO6860, SCO6861, SCO6862, SCO6863, SCO6864, SCO6865, SCO6866, SCO6867, SCO6868, SCO6870, SCO6871, SCO6872, SCO6873, SCO6874, SCO6875, SCO6876, SCO6877, SCO6878, SCO6879, SCO6880, SCO6881, SCO6882, SCO6883, SCO6884
Mostly uncharacterized, incl. Protein of unknown function DUF6238, and Protein of unknown function DUF6112: SCO3511, SCO3512, SCO3513, SCO3514, SCO3515, SCO3516, SCO3517, SCO3518, SCO3519, SCO3520, SCO6856, SCO6857, SCO6858, SCO6859, SCO6860, SCO6861, SCO6862, SCO6863, SCO6864, SCO6865, SCO6866, SCO6867, SCO6868, SCO6870, SCO6871, SCO6872, SCO6873, SCO6874, SCO6875, SCO6876, SCO6877, SCO6878, SCO6879, SCO6880, SCO6881, SCO6882, SCO6883, SCO6884
Mostly uncharacterized, incl. Protein of unknown function DUF6238, and Protein of unknown function DUF6112: SCO6856, SCO6857, SCO6858, SCO6859, SCO6860, SCO6861, SCO6862, SCO6863, SCO6864, SCO6865, SCO6866, SCO6867, SCO6868, SCO6870, SCO6871, SCO6872, SCO6873, SCO6874, SCO6875, SCO6876, SCO6877, SCO6878, SCO6879, SCO6880, SCO6881, SCO6882, SCO6883, SCO6884
Mostly uncharacterized, incl. Protein of unknown function DUF6238, and Protein of unknown function DUF6112: SCO6866, SCO6867, SCO6868, SCO6870, SCO6871, SCO6872, SCO6873, SCO6874, SCO6875, SCO6876, SCO6877, SCO6878, SCO6879, SCO6880, SCO6881, SCO6882, SCO6883, SCO6884
Mixed, incl. Protein of unknown function DUF6238, and Site-specific DNA-methyltransferase (adenine-specific) activity: SCO6872, SCO6873, SCO6874, SCO6875, SCO6876, SCO6877, SCO6879
Mixed, incl. Protein of unknown function DUF6112, and Palmitate: SCO6871, SCO6878, SCO6880, SCO6881, SCO6882, SCO6883, SCO6884
Mixed, incl. Serine/Threonine protein kinases, catalytic domain, and Bacterial-type flagellum-dependent swarming motility: SCO6856, SCO6857, SCO6858, SCO6859, SCO6860, SCO6861, SCO6862, SCO6863, SCO6864, SCO6865
Uncharacterized: SCO6856, SCO6857, SCO6858, SCO6859, SCO6860
Mixed, incl. Protein of unknown function DUF6238, and Protein of unknown function DUF6112: SCO3511, SCO3512, SCO3513, SCO3514, SCO3515, SCO3516, SCO3517, SCO3518, SCO3519, SCO3520
Mixed, incl. Protein of unknown function DUF6112, and Type VII secretion system protein EccE: SCO3512, SCO3513, SCO3514, SCO3515, SCO3517
Aminoacyl-tRNA synthetase: SCO1508, SCO1531, SCO1594, SCO1595, SCO1818, SCO2076, SCO2571, SCO2615, SCO3304, SCO3778, SCO3792, SCO3795, SCO3961, SCO4235, SCO5352, SCO5547, SCO5699, SCO6436, SCO7600
Aminoacyl-tRNA synthetase: SCO1594, SCO1595, SCO1818, SCO2076, SCO2571, SCO3304, SCO3792, SCO5352, SCO5547, SCO5699, SCO6436
Domain of unknown function (DUF317): SCO6850, SCO6851, SCO6852, SCO6854, SCO6855
Mostly uncharacterized, incl. Protein of unknown function DUF4913, and Domain of unknown function (DUF317): SCO3530, SCO3531, SCO3532, SCO3533, SCO3535, SCO6228, SCO6886, SCO6887, SCO6888, SCO6889, SCO6890, SCO6891, SCO6892, SCO6893, SCO6894, SCO6895, SCO6896, SCO6897, SCO6899, SCO6900, SCO6901, SCO6902, SCO6903, SCO6904, SCO6905
Mostly uncharacterized, incl. Domain of unknown function (DUF317), and Protein of unknown function DUF6233: SCO6886, SCO6887, SCO6888, SCO6889, SCO6890, SCO6891, SCO6892, SCO6893, SCO6894, SCO6895, SCO6896, SCO6897, SCO6899, SCO6900, SCO6901, SCO6902, SCO6903, SCO6904, SCO6905
Mixed, incl. Domain of unknown function (DUF317), and Collagen binding: SCO6890, SCO6891, SCO6892, SCO6893, SCO6894, SCO6895, SCO6896, SCO6897, SCO6899, SCO6900, SCO6901, SCO6902, SCO6903, SCO6904
Mixed, incl. HxlR-like helix-turn-helix, and Major Facilitator Superfamily: SCO6893, SCO6894, SCO6895, SCO6896, SCO6897
Methionyl/Leucyl tRNA synthetase, and Aminoacyl-tRNA synthetase, class Ia: SCO2076, SCO2571, SCO5547, SCO5699, SCO6436
Mixed, incl. Domain of unknown function (DUF317), and Collagen binding: SCO6899, SCO6900, SCO6901, SCO6902, SCO6903, SCO6904
Mixed, incl. Protein of unknown function DUF4913, and DNA methylation on adenine: SCO3530, SCO3531, SCO3532, SCO3533, SCO3535, SCO6228
Mostly uncharacterized, incl. NlpC/P60 family, and Transmembrane secretion effector: SCO0015, SCO0283, SCO0285, SCO0286, SCO0287, SCO0297, SCO1240, SCO1316, SCO1317, SCO1318, SCO1319, SCO1333, SCO1530, SCO2264, SCO2976, SCO2977, SCO3222, SCO3570, SCO3607, SCO3608, SCO4208, SCO4561, SCO4793, SCO4794, SCO6378, SCO6379, SCO6380, SCO6381, SCO6427, SCO6429, SCO6430, SCO6433, SCO6435, SCO6805, SCO7021, SCO7023, SCO7024, SCO7195, SCO7196, SCO7198, SCO7199, SCO7200, SCO7201, SCO7202, SCO7203, SCO7369, SCO7832, SCP1.141, SCP1.142, SCP1.143, SCP1.144, SCP1.145, SCP1.146, SCP1.147, SCP1.148, SCP1.153, SCP1.154, SCP1.155, SCP1.156, SCP1.157
Mostly uncharacterized, incl. Transmembrane secretion effector, and NlpC/P60 family: SCO0286, SCO0287, SCO0297, SCO1240, SCO1316, SCO1317, SCO1318, SCO1319, SCO2264, SCO2976, SCO2977, SCO3222, SCO3570, SCO3607, SCO3608, SCO4208, SCO4561, SCO4793, SCO4794, SCO6378, SCO6379, SCO6380, SCO6381, SCO6427, SCO6429, SCO6430, SCO6433, SCO6435, SCO6805, SCO7369, SCP1.141, SCP1.142, SCP1.143, SCP1.144, SCP1.145, SCP1.146, SCP1.147, SCP1.148, SCP1.153, SCP1.154, SCP1.155, SCP1.156, SCP1.157
Mixed, incl. Transmembrane secretion effector, and SNARE associated Golgi protein: SCO1316, SCO1317, SCO1318, SCO1319, SCO2264, SCO4208, SCO6378, SCO6379, SCO6380, SCO6381, SCO6427, SCO6429, SCO6430, SCO6433, SCO6435, SCO6805, SCO7369, SCP1.141, SCP1.142, SCP1.143, SCP1.144, SCP1.145, SCP1.146, SCP1.147, SCP1.148, SCP1.153, SCP1.154, SCP1.155, SCP1.156, SCP1.157
Mixed, incl. Transmembrane secretion effector, and ABC-type glycine betaine transporter activity: SCO1316, SCO1317, SCO1318, SCO1319, SCO2264, SCO4208, SCO6427, SCO6429, SCO6430, SCO6433, SCO6435, SCO6805, SCO7369
Transmembrane secretion effector, and Sugar (and other) transporter: SCO2264, SCO4208, SCO6427, SCO6805, SCO7369
Mostly uncharacterized, incl. AAA-like domain, and NlpC/P60 family: SCP1.141, SCP1.142, SCP1.143, SCP1.144, SCP1.145, SCP1.146, SCP1.147, SCP1.148, SCP1.153, SCP1.154, SCP1.155, SCP1.156, SCP1.157
Mixed, incl. AAA-like domain, and NlpC/P60 family: SCP1.143, SCP1.145, SCP1.146, SCP1.147, SCP1.148
Protein secretion, and Helicase: SCP1.153, SCP1.154, SCP1.155, SCP1.156, SCP1.157
Mixed, incl. NlpC/P60 family, and N-acetylmuramoyl-L-alanine amidase activity: SCO0286, SCO0287, SCO0297, SCO1240, SCO2976, SCO2977, SCO3222, SCO3570, SCO3607, SCO3608, SCO4561, SCO4793, SCO4794
Mixed, incl. Flotillin family, and Prokaryotic phospholipase A2: SCO0297, SCO2976, SCO2977, SCO3222, SCO3570, SCO3607, SCO3608, SCO4561
AraC-binding-like domain, and NlpC/P60 family: SCO0286, SCO0287, SCO1240, SCO4793, SCO4794
Mixed, incl. Regulation of pH, and Cell projection organization: SCO0015, SCO0283, SCO0285, SCO1333, SCO1530, SCO7021, SCO7023, SCO7024, SCO7195, SCO7196, SCO7198, SCO7199, SCO7200, SCO7201, SCO7202, SCO7203, SCO7832
Mixed, incl. Domain of unknown function DUF4396, and F420H(2)-dependent quinone reductase: SCO7198, SCO7199, SCO7200, SCO7201, SCO7202, SCO7203
